Glycerol degradation via glycerol kinase pathway in Adhaeribacter aerolatus

Class: Polyol metabolism. Proteins placed by automatic annotation (unreviewed entries).

Sub-pathway: sn-glycerol 3-phosphate from glycerol
Step 1 of 1: glycerol kinase (EC 2.7.1.30). Genes: glpK_2 (AAE02nite_28620, A0A512AZQ5)
  glycerol + ATP = sn-glycerol 3-phosphate + ADP + H(+) [RHEA:21644]
